Organism: Amycolatopsis sacchari. Proteins placed by automatic annotation (unreviewed entries).

Sub-pathway: L-ectoine from L-aspartate 4-semialdehyde
Step 1 of 3: diaminobutyrate--2-oxoglutarate transaminase (EC 2.6.1.76). Genes: SAMN05421835_12518 (A0A1I4ATL7)
  L-2,4-diaminobutanoate + 2-oxoglutarate = L-aspartate 4-semialdehyde + L-glutamate [RHEA:11160]
Step 2 of 3: diaminobutyrate acetyltransferase (EC 2.3.1.178). Genes: ectA (SAMN05421835_12519, A0A1I4ARS5)
  L-2,4-diaminobutanoate + acetyl-CoA = (2S)-4-acetamido-2-aminobutanoate + CoA + H(+) [RHEA:16901]
Step 3 of 3: ectoine synthase (EC 4.2.1.108). Genes: ectC (SAMN05421835_12517, A0A1I4ATJ6)
  (2S)-4-acetamido-2-aminobutanoate = L-ectoine + H2O [RHEA:17281]

Pathway: ectoine biosynthesis (amine and polyamine biosynthesis) in Amycolatopsis sacchari.
